# NAD metabolism (PW002421)

Organism: Saccharomyces cerevisiae S288C
Source: YMDB

## Proteins
Glutamine-dependent NAD(+) synthetase (QNS1, YHR074W, P38795); Nicotinate-nucleotide pyrophosphorylase [carboxylating] (BNA6, YFR047C, P43619); Nicotinamidase (PNC1, YGL037C, P53184); Nicotinamide riboside kinase (NRK1, YNL129W, P53915); Kynurenine 3-monooxygenase (BNA4, YBL098W, P38169); Kynureninase (BNA5, YLR231C, Q05979); Nicotinamide-nucleotide adenylyltransferase 2 (NMA2, YGR010W, P53204); Nicotinamide-nucleotide adenylyltransferase 1 (NMA1, YLR328W, Q06178); Indoleamine 2,3-dioxygenase family protein (BNA2, YJR078W, P47125); Nicotinate phosphoribosyltransferase (NPT1, YOR209C, P39683); Probable kynurenine formamidase (BNA7, YDR428C, Q04066); 3-hydroxyanthranilate 3,4-dioxygenase (BNA1, YJR025C, P47096); Uridine nucleosidase (URH1, YDR400W, Q04179); NAD-dependent histone deacetylase SIR2 (SIR2, YDL042C, P06700)

## Metabolites
L-Glutamine; Quinolinic acid; Adenosine monophosphate; Nicotinamide riboside; L-3-Hydroxykynurenine; Adenosine triphosphate; NAD; L-Tryptophan; Nicotinamide ribotide; L-Alanine; Nicotinate D-ribonucleoside; Nicotinic acid mononucleotide; Pyrophosphate; Nicotinic acid; N'-Formylkynurenine; D-Ribose; 3-Hydroxyanthranilic acid; 2-Amino-3-carboxymuconic acid semialdehyde; L-Glutamic acid; Niacinamide; deamido-NAD(+); L-Kynurenine; Formic acid; Phosphoribosyl pyrophosphate; Ammonium; NADPH; NADP; N-Formyl-L-kynurenine; nicotinic acid D-ribonucleotide; hydron; water; oxygen; phosphate; Carbon dioxide; ADP; 3''-O-acetyl-ADP-ribose

## Reactions of these enzymes among the pathway's metabolites
1. Quinolinic acid + hydron + Phosphoribosyl pyrophosphate => Pyrophosphate + Carbon dioxide + Nicotinic acid mononucleotide; enzyme: Nicotinate-nucleotide pyrophosphorylase [carboxylating] (BNA6)
2. Nicotinic acid mononucleotide + hydron + Adenosine triphosphate => deamido-NAD(+) + Pyrophosphate; enzyme: Nicotinamide-nucleotide adenylyltransferase 2 (NMA2), Nicotinamide-nucleotide adenylyltransferase 1 (NMA1)
3. Adenosine triphosphate + deamido-NAD(+) + water + L-Glutamine => NAD + hydron + Adenosine monophosphate + Pyrophosphate + L-Glutamic acid; enzyme: Glutamine-dependent NAD(+) synthetase (QNS1)
4. Adenosine triphosphate + Ammonium + deamido-NAD(+) => Adenosine monophosphate + Pyrophosphate + NAD + hydron; enzyme: Glutamine-dependent NAD(+) synthetase (QNS1)
5. Nicotinamide riboside + Adenosine triphosphate => Nicotinamide ribotide + ADP + hydron; enzyme: Nicotinamide riboside kinase (NRK1)
6. Nicotinamide ribotide + Adenosine triphosphate + hydron => Pyrophosphate + NAD; enzyme: Nicotinamide-nucleotide adenylyltransferase 2 (NMA2), Nicotinamide-nucleotide adenylyltransferase 1 (NMA1)
7. Nicotinamide riboside + Adenosine triphosphate => Nicotinamide ribotide + Adenosine diphosphate + Hydrogen Ion; enzyme: Nicotinamide riboside kinase (NRK1)
8. Adenosine triphosphate + Nicotinate D-ribonucleoside => ADP + hydron + nicotinic acid D-ribonucleotide; enzyme: Nicotinamide riboside kinase (NRK1)
9. L-Tryptophan + oxygen => N'-Formylkynurenine; enzyme: Indoleamine 2,3-dioxygenase family protein (BNA2)
10. N'-Formylkynurenine + water => Formic acid + hydron + L-Kynurenine; enzyme: Probable kynurenine formamidase (BNA7)
11. hydron + NADPH + oxygen + L-Kynurenine => L-3-Hydroxykynurenine + NADP + water; enzyme: Kynurenine 3-monooxygenase (BNA4)
12. L-3-Hydroxykynurenine + water => L-Alanine + hydron + 3-Hydroxyanthranilic acid; enzyme: Kynureninase (BNA5)
13. 3-Hydroxyanthranilic acid + oxygen => hydron + 2-Amino-3-carboxymuconic acid semialdehyde; enzyme: 3-hydroxyanthranilate 3,4-dioxygenase (BNA1)
14. L-Tryptophan => oxygen + N'-Formylkynurenine; enzyme: Indoleamine 2,3-dioxygenase family protein (BNA2)
15. oxygen + L-Tryptophan => N-Formyl-L-kynurenine; enzyme: Indoleamine 2,3-dioxygenase family protein (BNA2)
16. Nicotinamide riboside + water => hydron + D-Ribose + Niacinamide; enzyme: Uridine nucleosidase (URH1)
17. Niacinamide + water => Nicotinic acid + Ammonium; enzyme: Nicotinamidase (PNC1)
18. water + Adenosine triphosphate + Phosphoribosyl pyrophosphate + Nicotinic acid => Nicotinic acid mononucleotide + Pyrophosphate + ADP + phosphate; enzyme: Nicotinate phosphoribosyltransferase (NPT1)
19. Nicotinic acid + hydron + Phosphoribosyl pyrophosphate => Pyrophosphate + Nicotinic acid mononucleotide; enzyme: Nicotinate phosphoribosyltransferase (NPT1)
20. Water + Adenosine triphosphate + Phosphoribosyl pyrophosphate + Nicotinic acid => Nicotinic acid mononucleotide + Pyrophosphate + Adenosine diphosphate + Phosphate; enzyme: Nicotinate phosphoribosyltransferase (NPT1)